# Protein modification > phosphorylation > CAMK protein kinase superfamily > SNF1-related SnRK1 kinase complex

Organism: Chenopodium quinoa
Source: MapMan bin assignment (PLAZA 5.0)

Protein modification > phosphorylation > CAMK protein kinase superfamily > SNF1-related SnRK1 kinase complex > catalytic subunit alpha (3):
AUR62000535, AUR62032355, LOC110732187

Protein modification > phosphorylation > CAMK protein kinase superfamily > SNF1-related SnRK1 kinase complex > regulatory subunit beta (6):
LOC110740326 LOC110730929 AUR62012841 AUR62022767 LOC110731211 LOC110711867

Protein modification > phosphorylation > CAMK protein kinase superfamily > SNF1-related SnRK1 kinase complex > regulatory subunit gamma (6):
- LOC110705111 (SNF1-related protein kinase regulatory subunit gamma-1-like)
- AUR62029622
- AUR62025936
- LOC110712103 (SNF1-related protein kinase regulatory subunit gamma-1-like)
- AUR62028824
- LOC110698446 (SNF1-related protein kinase regulatory subunit gamma-1-like)

Protein modification > phosphorylation > CAMK protein kinase superfamily > SNF1-related SnRK1 kinase complex > regulatory subunit betagamma (2):
LOC110736895, AUR62005161

Identifier: 18.4.5.1
Parent bin: Protein modification > phosphorylation > CAMK protein kinase superfamily
Child terms with annotated genes: Protein modification > phosphorylation > CAMK protein kinase superfamily > SNF1-related SnRK1 kinase complex > catalytic subunit alpha (3); Protein modification > phosphorylation > CAMK protein kinase superfamily > SNF1-related SnRK1 kinase complex > regulatory subunit beta (6); Protein modification > phosphorylation > CAMK protein kinase superfamily > SNF1-related SnRK1 kinase complex > regulatory subunit gamma (6); Protein modification > phosphorylation > CAMK protein kinase superfamily > SNF1-related SnRK1 kinase complex > regulatory subunit betagamma (2)
